MapMan bin: Amino acid metabolism > biosynthesis > aspartate family > aspartate-derived amino acids > isoleucine > acetolactate synthase complex > catalytic subunit
Species: Secale cereale
Database: MapMan bin assignment (PLAZA 5.0)
Identifier: 4.1.2.2.8.3.1
Parent bin: Amino acid metabolism > biosynthesis > aspartate family > aspartate-derived amino acids > isoleucine > acetolactate synthase complex

Genes assigned to this bin (2):
- GWHGASIY010173
- GWHGASIY033070
